# alpha-Linolenic acid metabolism - Ralstonia syzygii subsp. celebesensis
KEGG pathway rsg00592
Organism: Ralstonia syzygii subsp. celebesensis (Prokaryotes > Bacteria > Betaproteobacteria > Ralstonia)
Genes are placed on KEGG's reference pathway by orthology. The organism may not use every step.
Only part of this genome's gene assignments is listed here.
Class: Metabolism > Lipid metabolism

## Reactions
- 3-Oxo-OPC8-CoA => OPC6-CoA. OPC6-CoA + Acetyl-CoA <=> CoA + 3-Oxo-OPC8-CoA (R07891, EC 2.3.1.16). Catalysed by acetyl-CoA acyltransferase: JK151_00485.
- 3-Oxo-OPC6-CoA => OPC4-CoA. OPC4-CoA + Acetyl-CoA <=> CoA + 3-Oxo-OPC6-CoA (R07895, EC 2.3.1.16). Catalysed by acetyl-CoA acyltransferase: JK151_00485.
- 3-Oxo-OPC4-CoA => (+)-7-Isojasmonic acid CoA. (+)-7-Isojasmonic acid CoA + Acetyl-CoA <=> CoA + 3-Oxo-OPC4-CoA (R07899, EC 2.3.1.16). Catalysed by acetyl-CoA acyltransferase: JK151_00485.
